Pyruvate fermentation in Ornithinibacillus caprae

Class: Fermentation. Proteins placed by automatic annotation (unreviewed entries).

Sub-pathway: formate from pyruvate
Step 1 of 1: formate C-acetyltransferase (EC 2.3.1.54). Genes: pflB (GMD78_17535, A0A6N8FR40)
  formate + acetyl-CoA = pyruvate + CoA [RHEA:11844]
